Protoporphyrin-IX biosynthesis in Thermochaetoides thermophila DSM 1495

Class: Porphyrin-containing compound metabolism. Proteins placed by automatic annotation (unreviewed entries).

Sub-pathway: 5-aminolevulinate from glycine
Step 1 of 1: 5-aminolevulinate synthase (EC 2.3.1.37). Genes: CTHT_0024010 (G0S542)
  succinyl-CoA + glycine + H(+) = 5-aminolevulinate + CO2 + CoA [RHEA:12921]

Sub-pathway: coproporphyrinogen-III from 5-aminolevulinate
Step 1 of 4: porphobilinogen synthase (EC 4.2.1.24). Genes: CTHT_0051940 (G0SDI8)
  2 5-aminolevulinate = porphobilinogen + 2 H2O + H(+) [RHEA:24064]
Step 2 of 4: hydroxymethylbilane synthase (EC 2.5.1.61). Genes: CTHT_0027800 (G0S786)
  4 porphobilinogen + H2O = hydroxymethylbilane + 4 NH4(+) [RHEA:13185]
Step 4 of 4: uroporphyrinogen decarboxylase (EC 4.1.1.37). Genes: CTHT_0053660 (G0SBI1)
  uroporphyrinogen III + 4 H(+) = coproporphyrinogen III + 4 CO2 [RHEA:19865]
  uroporphyrinogen I + 4 H(+) = coproporphyrinogen I + 4 CO2 [RHEA:31239]

Not placed at a step:
Other members. Genes: CTHT_0005000 (G0RY10), CTHT_0048480 (G0SB09)
